L-proline degradation into L-glutamate in Moesziomyces aphidis

Class: Amino-acid degradation. Proteins placed by automatic annotation (unreviewed entries).

Sub-pathway: L-glutamate from L-proline
Step 2 of 2: L-glutamate gamma-semialdehyde dehydrogenase (EC 1.2.1.88). Genes: PaG_04840 (W3VGY9)
  L-glutamate 5-semialdehyde + NAD(+) + H2O = L-glutamate + NADH + 2 H(+) [RHEA:30235]
